AGORA2 Blautia luti ERR1022337: NAD metabolism
Organism: Blautia luti ERR1022337
15 reactions and 11 genes.

1. L-aspartate oxidase, EC 1.4.3.16
   L-aspartate + H2O + O2 → Hydrogen peroxide + Ammonium + Oxaloacetate  (cytosol)
   Genes: ERR1022337.contigs.RAST.CDS.2226 or ERR1022337.contigs.RAST.CDS.2644

2. L-aspartate oxidase, EC 1.4.3.16
   L-aspartate + Fumarate → H+ + Iminoaspartate + Succinate  (cytosol)

3. quinolinate synthase, EC 4.1.99.-
   Dihydroxyacetone phosphate + Iminoaspartate → 2 H2O + phosphate + quinolinate(2-)  (cytosol)
   Genes: ERR1022337.contigs.RAST.CDS.2645

4. Nicotinate-Nucleotide Diphosphorylase (Carboxylating), EC 2.4.2.19
   2 H+ + 5-Phospho-alpha-D-ribose 1-diphosphate + quinolinate(2-) → CO2 + Nicotinate D-ribonucleotide + Diphosphate  (cytosol)
   Genes: ERR1022337.contigs.RAST.CDS.2642

5. Nicotinate-Nucleotide Adenylyltransferase, EC 2.7.7.1, 2.7.7.18
   ATP + H+ + Nicotinate D-ribonucleotide → Deamino-NAD+ + Diphosphate  (cytosol)
   Genes: ERR1022337.contigs.RAST.CDS.1804

6. NAD synthase (nh3), EC 6.3.1.5, 6.3.5.1
   ATP + Deamino-NAD+ + Ammonium → AMP + H+ + NAD+ + Diphosphate  (cytosol)
   Genes: ERR1022337.contigs.RAST.CDS.1632

7. NAD Synthase (Glutamine-Hydrolysing), EC 6.3.5.1
   ATP + Deamino-NAD+ + L-glutamine + H2O → AMP + L-glutamate + H+ + NAD+ + Diphosphate  (cytosol)
   Genes: ERR1022337.contigs.RAST.CDS.1632

8. Nicotinate-nucleotide dimethylbenzimidazole phosphoribosyltransferase, EC 2.4.2.21
   5,6-Dimethylbenzimidazole + Nicotinate D-ribonucleotide → N1-(5-Phospho-alpha-D-ribosyl)-5,6-dimethylbenzimidazole + H+ + Nicotinate  (cytosol)
   Genes: ERR1022337.contigs.RAST.CDS.426

9. NAPRTase, EC 2.4.2.11
   H+ + Nicotinate + 5-Phospho-alpha-D-ribose 1-diphosphate → Nicotinate D-ribonucleotide + Diphosphate  (cytosol)
   Genes: ERR1022337.contigs.RAST.CDS.1409

10. Nicotinate D-Ribonucleotide Phosphohydrolase, EC 3.1.3.-, 3.1.3.5
   H2O + Nicotinate D-ribonucleotide → Nicotinate D-ribonucleoside + phosphate  (cytosol)
   Genes: ERR1022337.contigs.RAST.CDS.3002

11. nucleotide phosphatase, EC 2.4.2.1
   H+ + Nicotinate + alpha-D-Ribose 1-phosphate ⇌ Nicotinate D-ribonucleoside + phosphate  (cytosol)
   Genes: ERR1022337.contigs.RAST.CDS.363

12. L-aspartate oxidase, EC 1.4.3.16
   L-aspartate + O2 → Hydrogen peroxide + H+ + Iminoaspartate  (cytosol)
   Genes: ERR1022337.contigs.RAST.CDS.2226 or ERR1022337.contigs.RAST.CDS.2644

13. NAD Kinase, EC 2.7.1.23
   ATP + NAD+ → ADP + H+ + NADP+  (cytosol)
   Genes: ERR1022337.contigs.RAST.CDS.1995

14. NAD kinase (dTTP), EC 2.7.1.23
   dTTP + NAD+ → dTDP + H+ + NADP+  (cytosol)
   Genes: ERR1022337.contigs.RAST.CDS.1995

15. Purine-Nucleoside Phosphorylase, EC 2.4.2.-, 2.4.2.1
   phosphate + N-Ribosylnicotinamide ⇌ H+ + Nicotinamide + alpha-D-Ribose 1-phosphate  (cytosol)
   Genes: ERR1022337.contigs.RAST.CDS.363

Genes: ERR1022337.contigs.RAST.CDS.2226, ERR1022337.contigs.RAST.CDS.2644, ERR1022337.contigs.RAST.CDS.1995, ERR1022337.contigs.RAST.CDS.1632, ERR1022337.contigs.RAST.CDS.1409, ERR1022337.contigs.RAST.CDS.1804, ERR1022337.contigs.RAST.CDS.426, ERR1022337.contigs.RAST.CDS.2642, ERR1022337.contigs.RAST.CDS.363, ERR1022337.contigs.RAST.CDS.3002, ERR1022337.contigs.RAST.CDS.2645